Organism: Lactiplantibacillus garii. Proteins placed by automatic annotation (unreviewed entries).

Sub-pathway: UDP from UMP (UMPK route)
Step 1 of 1: UMP kinase (EC 2.7.4.22). Genes: pyrH (D1831_03680, A0A3R8LL39)
  UMP + ATP = UDP + ADP [RHEA:24400]

Sub-pathway: CTP from UDP
Step 2 of 2: CTP synthase (glutamine hydrolyzing) (EC 6.3.4.2). Genes: pyrG (D1831_07880, A0A426D6Y5)
  UTP + L-glutamine + ATP + H2O = CTP + L-glutamate + ADP + phosphate + 2 H(+) [RHEA:26426]
  L-glutamine + H2O = L-glutamate + NH4(+) [RHEA:15889]
  UTP + NH4(+) + ATP = CTP + ADP + phosphate + 2 H(+) [RHEA:16597]

Pathway: CTP biosynthesis via de novo pathway (pyrimidine metabolism) in Lactiplantibacillus garii.
